Gut microbiome atlas model msp_1026: Propanoate metabolism
Organism: unclassified Alistipes (metagenomic species pangenome msp_1026)
5 reactions.
The model file names no subsystems; reactions are grouped by the subsystem or pathway that their identifiers have in BiGG, VMH, KEGG or MetaCyc, so a group may be only a fragment of its pathway.

reaction | equation | compartment | EC | gene rule | PMID
ATP:acetate phosphotransferase | ADP + Propionyl phosphate → ATP + H+ + Propionate | cytosol | 2.7.2.1, 2.7.2.15 | - | -
Acetoacetyl-CoA:acetate CoA-transferase | Acetate + Acetoacetyl-CoA ⇌ Acetyl-CoA + Acetoacetate | cytosol | 2.8.3.8 | - | -
aldose reductase (methylglyoxal) | NADPH + H+ + 2-Oxopropanal → NADP + Acetol | cytosol | 1.1.1.- | - | -
Acetyl-CoA:formate C-acetyltransferase | CoA + 2-Oxobutyrate → Formate + Propionyl-CoA | cytosol | 2.3.1.54 | - | -
Propanoyl-CoA:(acceptor) 2,3-oxidoreductase | Propionyl-CoA + Electron-transferring flavoprotein ⇌ Acrylyl-CoA + Reduced electron-transferring flavoprotein | cytosol | 1.3.99.3 | - | -